Pathway: Benzoate degradation - Oceanisphaera avium
KEGG pathway ocm00362
Organism: Oceanisphaera avium (Prokaryotes > Bacteria > other Gammaproteobacteria > Oceanisphaera)
Derived from the reference map by orthology, which does not show that the pathway is active here.
Class: Metabolism > Xenobiotics biodegradation and metabolism

## Reactions
- Cyclohexane-1-carboxylate => trans-4-Hydroxycyclohexanecarboxylate. Cyclohexane-1-carboxylate + 2 Reduced ferredoxin + Oxygen + 2 H+ <=> trans-4-Hydroxycyclohexanecarboxylate + 2 Oxidized ferredoxin + H2O (R13327, EC 1.14.15.40). Catalysed by ferredoxin, 2Fe-2S: CBP12_00130.
- 2-Hydroxymuconate <=> gamma-Oxalocrotonate (R03966, EC 5.3.2.6). Catalysed by 4-oxalocrotonate tautomerase: CBP12_11500.
- 3-Oxoadipyl-CoA => Succinyl-CoA + Acetyl-CoA. Succinyl-CoA + Acetyl-CoA <=> CoA + 3-Oxoadipyl-CoA (R00829, EC 2.3.1.16). Catalysed by acetyl-CoA acyltransferase: CBP12_10540, CBP12_02420.
- 2-Carboxy-2,5-dihydro-5-oxofuran-2-acetate <=> 2-Oxo-2,3-dihydrofuran-5-acetate. 2-Carboxy-2,5-dihydro-5-oxofuran-2-acetate <=> 2-Oxo-2,3-dihydrofuran-5-acetate + CO2 (R03470, EC 4.1.1.44). Catalysed by 4-carboxymuconolactone decarboxylase: CBP12_02665.
- 3-Hydroxypimeloyl-CoA => 3-Oxopimeloyl-CoA. 3-Hydroxypimeloyl-CoA + NAD+ <=> 3-Oxopimeloyl-CoA + NADH + H+ (R05305, EC 1.1.1.35). Catalysed by 3-hydroxyacyl-CoA dehydrogenase / enoyl-CoA hydratase / 3-hydroxybutyryl-CoA epimerase: CBP12_02425; 3-hydroxyacyl-CoA dehydrogenase / enoyl-CoA hydratase / 3-hydroxybutyryl-CoA epimerase / enoyl-CoA isomerase: CBP12_10545.
- 3-Oxopimeloyl-CoA => Glutaryl-CoA. 3-Oxopimeloyl-CoA + CoA <=> Glutaryl-CoA + Acetyl-CoA (R05586, EC 2.3.1.16). Catalysed by acetyl-CoA acyltransferase: CBP12_10540, CBP12_02420.
- Crotonoyl-CoA => (S)-3-Hydroxybutanoyl-CoA. (S)-3-Hydroxybutanoyl-CoA <=> Crotonoyl-CoA + H2O (R03026, EC 4.2.1.17). Catalysed by 3-hydroxyacyl-CoA dehydrogenase / enoyl-CoA hydratase / 3-hydroxybutyryl-CoA epimerase: CBP12_02425; 3-hydroxyacyl-CoA dehydrogenase / enoyl-CoA hydratase / 3-hydroxybutyryl-CoA epimerase / enoyl-CoA isomerase: CBP12_10545.
- Acetoacetyl-CoA => Acetyl-CoA. 2 Acetyl-CoA <=> CoA + Acetoacetyl-CoA (R00238, EC 2.3.1.16, 2.3.1.9). Catalysed by acetyl-CoA C-acetyltransferase: CBP12_01925; acetyl-CoA acyltransferase: CBP12_10540, CBP12_02420.

## Compounds on the reference map, across all species
Pyruvate; Acetyl-CoA; Oxaloacetate; Acetaldehyde; Catechol; Succinyl-CoA; Phenol; 4-Hydroxybenzoate; Benzoate; 2,3-Dihydroxybenzoate; 3,4-Dihydroxybenzoate; Acetoacetyl-CoA; Benzoyl-CoA; Glutaryl-CoA; Hydroquinone; 3-Hydroxybenzoate; 2-Hydroxy-2,4-pentadienoate; 2,5-Dihydroxybenzoate; 2-Hydroxymuconate semialdehyde; 3-Oxoadipate; Crotonoyl-CoA; Pimeloyl-CoA; (S)-3-Hydroxybutanoyl-CoA; 3-Carboxy-cis,cis-muconate; 2-Carboxy-2,5-dihydro-5-oxofuran-2-acetate; Benzene; Resorcinol; 2-Maleylacetate; 3-Oxoadipyl-CoA; Glutaconyl-1-CoA; cis,cis-Muconate; 2-Hydroxymuconate; 4-Methoxybenzoate; Benzene-1,2,4-triol; 4-Hydroxybenzoyl-CoA; gamma-Oxalocrotonate; 2-Oxo-2,3-dihydrofuran-5-acetate; 4-Hydroxy-2-oxopentanoate; 2-Pyrone-4,6-dicarboxylate; 3-Hydroxy-cis,cis-muconate; 4-Oxocyclohexanecarboxylate; cis-1,2-Dihydrobenzene-1,2-diol; 4-Carboxy-4-hydroxy-2-oxoadipate; (1E,3E)-4-Hydroxybuta-1,3-diene-1,2,4-tricarboxylate; trans-4-Hydroxycyclohexanecarboxylate; (1E)-4-Oxobut-1-ene-1,2,4-tricarboxylate; 3-Carboxy-2-hydroxymuconate semialdehyde; 4-Carboxy-2-hydroxymuconate semialdehyde; 3-Carboxy-2,5-dihydro-5-oxofuran-2-acetate; 2-Hydroxy-2-hydropyrone-4,6-dicarboxylate; Parapyruvate; 4-Methylene-2-oxoglutarate; (1R,6S)-1,6-Dihydroxycyclohexa-2,4-diene-1-carboxylate; Cyclohexa-1,5-diene-1-carbonyl-CoA; 2-Aminobenzenesulfonate; 3-Sulfocatechol; 3-Hydroxypimeloyl-CoA; 3-Oxopimeloyl-CoA; 6-Carboxyhex-2-enoyl-CoA; 6-Hydroxycyclohex-1-ene-1-carbonyl-CoA; Cyclohexa-2,5-diene-1-carbonyl-CoA; Cyclohexa-1,4-diene-1-carbonyl-CoA; Cyclohex-1-ene-1-carbonyl-CoA; 2-Hydroxycyclohexane-1-carbonyl-CoA; 2-Oxocyclohexane-1-carbonyl-CoA; 6-Oxocyclohex-1-ene-1-carbonyl-CoA; Cyclohexane-1-carboxylate; Cyclohexane-1-carbonyl-CoA; 5-Carboxy-2-pentenoyl-CoA; (S)-5-Oxo-2,5-dihydrofuran-2-acetate; 3,4-Didehydroadipyl-CoA; 3,4-Didehydroadipyl-CoA semialdehyde; 2,3-Epoxy-2,3-dihydrobenzoyl-CoA; 2,6-Dihydroxybenzoate; cis-4-Hydroxycyclohexane-1-carboxylate; 4-Oxocyclohex-2-ene-1-carboxylate; 4-Oxocyclohex-2,5-dienecarboxylate

## Related pathways
- Glycolysis / Gluconeogenesis; Citrate cycle (TCA cycle); Tyrosine metabolism; Phenylalanine metabolism; Folate biosynthesis
